DNA replication in Sphingobium indicum BiD32

Class: Genetic information processing. Proteins placed by automatic annotation (unreviewed entries).

Member: ribonucleoside-diphosphate reductase (EC 1.17.4.1). Genes: EBBID32_480 (N1MEU4), EBBID32_460 (N1MK05)
  a 2'-deoxyribonucleoside 5'-diphosphate + [thioredoxin]-disulfide + H2O = a ribonucleoside 5'-diphosphate + [thioredoxin]-dithiol [RHEA:23252]
